Threonine and Lysine Metabolism in Kamptonema formosum PCC 6407
Subsystem of EMBL GEMs Kamptonema formosum PCC 6407, a genome-scale metabolic model of Kamptonema formosum PCC 6407. It holds 12 reactions and 14 genes.
The model file names no subsystems; reactions are grouped by the subsystem or pathway that their identifiers have in BiGG, VMH, KEGG or MetaCyc, so a group may be only a fragment of its pathway.

reaction | equation | compartment | EC | gene rule | PMID
Aspartate kinase | L-Aspartate + ATP <-> 4-Phospho-L-aspartate + ADP | cytosol | 2.7.2.4 | WP_007353144.1 | -
L-allo-threonine dehydrogenase | L-Allo-threonine + Nicotinamide adenine dinucleotide phosphate <-> L-2-Amino-3-oxobutanoate + H+ + Nicotinamide adenine dinucleotide phosphate - reduced | cytosol | 1.1.1.381 | WP_007353604.1 or WP_007357430.1 | -
Dihydrodipicolinate synthase | L-Aspartate 4-semialdehyde + Pyruvate -> 2,3-Dihydrodipicolinate + H+ + 2 H2O | cytosol | - | WP_007355505.1 | -
Dihydrodipicolinate reductase (NADPH) | 2,3-Dihydrodipicolinate + H+ + Nicotinamide adenine dinucleotide phosphate - reduced -> Nicotinamide adenine dinucleotide phosphate + 2,3,4,5-Tetrahydrodipicolinate | cytosol | 1.3.1.26 | WP_007355938.1 | -
Tetrahydrodipicolinate succinylase | H2O + Succinyl-CoA + 2,3,4,5-Tetrahydrodipicolinate -> Coenzyme A + N-Succinyl-2-L-amino-6-oxoheptanedioate | cytosol | 2.3.1.117 | - | -
Succinyldiaminopimelate transaminase | 2-Oxoglutarate + N-Succinyl-LL-2,6-diaminoheptanedioate <-> L-Glutamate + N-Succinyl-2-L-amino-6-oxoheptanedioate | cytosol | 2.6.1.17 | WP_007353916.1 or WP_007355490.1 | -
Homoserine kinase | ATP + L-Homoserine -> ADP + H+ + O-Phospho-L-homoserine | cytosol | 2.7.1.39 | WP_019487133.1 | -
Threonine synthase | H2O + O-Phospho-L-homoserine -> Phosphate + L-Threonine | cytosol | 4.2.3.1 | WP_007355857.1 or WP_051045175.1 | -
Succinyl-diaminopimelate desuccinylase | H2O + N-Succinyl-LL-2,6-diaminoheptanedioate -> LL-2,6-Diaminoheptanedioate + Succinate | cytosol | 3.5.1.18 | - | -
Diaminopimelate epimerase | LL-2,6-Diaminoheptanedioate <-> Meso-2,6-Diaminoheptanedioate | cytosol | 5.1.1.7 | WP_007353919.1 | -
Diaminopimelate decarboxylase | Meso-2,6-Diaminoheptanedioate + H+ -> CO2 + L-Lysine | cytosol | 4.1.1.20 | WP_007355086.1 or WP_007357260.1 | -
Lysine decarboxylase | H+ + L-Lysine -> 1,5-Diaminopentane + CO2 | cytosol | 4.1.1.18 | WP_026103746.1 | -

Genes: WP_007353144.1, WP_007353604.1, WP_007357430.1, WP_007355086.1, WP_007357260.1, WP_007353919.1, WP_007355938.1, WP_007355505.1, WP_019487133.1, WP_026103746.1, WP_007353916.1, WP_007355490.1, WP_007355857.1, WP_051045175.1